Valine, leucine and isoleucine biosynthesis - Pseudazoarcus pumilus
KEGG pathway atw00290
Organism: Pseudazoarcus pumilus (Prokaryotes > Bacteria > Betaproteobacteria > Pseudazoarcus)
Genes are placed on KEGG's reference pathway by orthology. The organism may not use every step.
Class: Metabolism > Amino acid metabolism

Valine/isoleucine biosynthesis, pyruvate => valine / 2-oxobutanoate => isoleucine (module M00019, complete in this genome)
1) Pyruvate => (S)-2-Acetolactate. (S)-2-Acetolactate + CO2 <=> 2 Pyruvate (R00226, EC 2.2.1.6). Catalysed by acetolactate synthase I/II/III large subunit: ilvB (C0099_05475), C0099_09845; acetolactate synthase I/III small subunit: C0099_05470.
2) (S)-2-Acetolactate <=> 3-Hydroxy-3-methyl-2-oxobutanoic acid (R05071, EC 1.1.1.86). Catalysed by ketol-acid reductoisomerase: C0099_05465.
3) 3-Hydroxy-3-methyl-2-oxobutanoic acid <=> (R)-2,3-Dihydroxy-3-methylbutanoate. (R)-2,3-Dihydroxy-3-methylbutanoate + NADP+ <=> 3-Hydroxy-3-methyl-2-oxobutanoic acid + NADPH + H+ (R04440, EC 1.1.1.86). Catalysed by ketol-acid reductoisomerase: C0099_05465.
* Alternative to steps 2-3: (S)-2-Acetolactate => (R)-2,3-Dihydroxy-3-methylbutanoate. (R)-2,3-Dihydroxy-3-methylbutanoate + NADP+ <=> (S)-2-Acetolactate + NADPH + H+ (R04439, EC 1.1.1.86). Catalysed by ketol-acid reductoisomerase: C0099_05465.
4) (R)-2,3-Dihydroxy-3-methylbutanoate => 3-Methyl-2-oxobutanoic acid. (R)-2,3-Dihydroxy-3-methylbutanoate <=> 3-Methyl-2-oxobutanoic acid + H2O (R04441, EC 4.2.1.9). Catalysed by dihydroxy-acid dehydratase: ilvD (C0099_14850), C0099_15000.
5) 3-Methyl-2-oxobutanoic acid => L-Valine. L-Valine + 2-Oxoglutarate <=> 3-Methyl-2-oxobutanoic acid + L-Glutamate (R01214, EC 2.6.1.42). Catalysed by branched-chain amino acid aminotransferase: C0099_06925.
6) New starting compound: 2-Oxobutanoate => (S)-2-Aceto-2-hydroxybutanoate. Pyruvate + 2-Oxobutanoate <=> (S)-2-Aceto-2-hydroxybutanoate + CO2 (R08648, EC 2.2.1.6). Catalysed by acetolactate synthase I/II/III large subunit: ilvB, C0099_09845; acetolactate synthase I/III small subunit: C0099_05470.
7) (S)-2-Aceto-2-hydroxybutanoate <=> (R)-3-Hydroxy-3-methyl-2-oxopentanoate (R05069, EC 1.1.1.86). Catalysed by ketol-acid reductoisomerase: C0099_05465.
8) (R)-3-Hydroxy-3-methyl-2-oxopentanoate <=> (R)-2,3-Dihydroxy-3-methylpentanoate. (R)-2,3-Dihydroxy-3-methylpentanoate + NADP+ <=> (R)-3-Hydroxy-3-methyl-2-oxopentanoate + NADPH + H+ (R05068, EC 1.1.1.86). Catalysed by ketol-acid reductoisomerase: C0099_05465.
9) (R)-2,3-Dihydroxy-3-methylpentanoate => (S)-3-Methyl-2-oxopentanoic acid. (R)-2,3-Dihydroxy-3-methylpentanoate <=> (S)-3-Methyl-2-oxopentanoic acid + H2O (R05070, EC 4.2.1.9). Catalysed by dihydroxy-acid dehydratase: ilvD, C0099_15000.
10) (S)-3-Methyl-2-oxopentanoic acid => L-Isoleucine. L-Isoleucine + 2-Oxoglutarate <=> (S)-3-Methyl-2-oxopentanoic acid + L-Glutamate (R02199, EC 2.6.1.42). Catalysed by branched-chain amino acid aminotransferase: C0099_06925.

Leucine biosynthesis, 2-oxoisovalerate => 2-oxoisocaproate (module M00432, complete in this genome)
1) 3-Methyl-2-oxobutanoic acid + Acetyl-CoA => alpha-Isopropylmalate. alpha-Isopropylmalate + CoA <=> Acetyl-CoA + 3-Methyl-2-oxobutanoic acid + H2O (R01213, EC 2.3.3.13). Catalysed by 2-isopropylmalate synthase: leuA (C0099_09715).
2) alpha-Isopropylmalate <=> (2R,3S)-3-Isopropylmalate. alpha-Isopropylmalate <=> 2-Isopropylmaleate + H2O (R03968, EC 4.2.1.33). Catalysed by 3-isopropylmalate/(R)-2-methylmalate dehydratase large subunit: leuC (C0099_07155); 3-isopropylmalate/(R)-2-methylmalate dehydratase small subunit: leuD (C0099_07165). Then: (2R,3S)-3-Isopropylmalate <=> 2-Isopropylmaleate + H2O (R04001, EC 4.2.1.33). Catalysed by 3-isopropylmalate/(R)-2-methylmalate dehydratase large subunit: leuC; 3-isopropylmalate/(R)-2-methylmalate dehydratase small subunit: leuD.
3) (2R,3S)-3-Isopropylmalate => 4-Methyl-2-oxopentanoate. (2R,3S)-3-Isopropylmalate + NAD+ <=> (2S)-2-Isopropyl-3-oxosuccinate + NADH + H+ (R04426, EC 1.1.1.85). Catalysed by 3-isopropylmalate dehydrogenase: leuB (C0099_07170). Then: 4-Methyl-2-oxopentanoate + CO2 <=> (2S)-2-Isopropyl-3-oxosuccinate (R01652). Non-enzymatic.

Isoleucine biosynthesis, pyruvate => 2-oxobutanoate (module M00535, partly present)
1) Pyruvate => (R)-2-Methylmalate. Reaction R07399. No gene is listed for this step.
2) (R)-2-Methylmalate => 2-Methylmaleate. (R)-2-Methylmalate <=> 2-Methylmaleate + H2O (R03896, EC 4.2.1.35). Catalysed by 3-isopropylmalate/(R)-2-methylmalate dehydratase large subunit: leuC; 3-isopropylmalate/(R)-2-methylmalate dehydratase small subunit: leuD.
3) 2-Methylmaleate => D-erythro-3-Methylmalate. 2-Methylmaleate + H2O <=> D-erythro-3-Methylmalate (R03898, EC 4.2.1.35). Catalysed by 3-isopropylmalate/(R)-2-methylmalate dehydratase large subunit: leuC; 3-isopropylmalate/(R)-2-methylmalate dehydratase small subunit: leuD.
4) D-erythro-3-Methylmalate => 2-Oxobutanoate. 2-Oxobutanoate + CO2 + NADH + H+ <=> D-erythro-3-Methylmalate + NAD+ (R00994, EC 1.1.1.85). Catalysed by 3-isopropylmalate dehydrogenase: leuB.

Further reactions
* L-Threonine => 2-Oxobutanoate. L-Threonine <=> 2-Oxobutanoate + Ammonia (R00996, EC 4.3.1.19). Catalysed by threonine dehydratase: ilvA (C0099_13845).
* 3-Methyl-2-oxobutanoic acid <=> L-Valine. L-Valine + Pyruvate <=> 3-Methyl-2-oxobutanoic acid + L-Alanine (R01215, EC 2.6.1.66). Catalysed by alanine-synthesizing transaminase: C0099_09025.
* L-Leucine <=> 4-Methyl-2-oxopentanoate. L-Leucine + 2-Oxoglutarate <=> 4-Methyl-2-oxopentanoate + L-Glutamate (R01090, EC 2.6.1.42). Catalysed by branched-chain amino acid aminotransferase: C0099_06925.

Modules complete in this genome
* Valine/isoleucine biosynthesis, pyruvate => valine / 2-oxobutanoate => isoleucine (M00019)
* Isoleucine biosynthesis, threonine => 2-oxobutanoate => isoleucine (M00570)
* Leucine biosynthesis, 2-oxoisovalerate => 2-oxoisocaproate (M00432)
